Purine metabolism - Acinetobacter guillouiae
KEGG pathway agu00230
Organism: Acinetobacter guillouiae (Prokaryotes > Bacteria > other Gammaproteobacteria > Acinetobacter)
The steps and any description are KEGG's general ones. This genome's genes are matched to them by orthology.
Class: Metabolism > Nucleotide metabolism

[De novo purine biosynthesis, PRPP + glutamine => IMP (module M00048, complete in this genome)]
Step 1: 5-Phospho-alpha-D-ribose 1-diphosphate + L-Glutamine => 5-Phosphoribosylamine. 5-Phosphoribosylamine + Diphosphate + L-Glutamate <=> L-Glutamine + 5-Phospho-alpha-D-ribose 1-diphosphate + H2O (R01072, EC 2.4.2.14). Catalysed by amidophosphoribosyltransferase: purF (AS4_25930).
Step 2: 5-Phosphoribosylamine => 5'-Phosphoribosylglycinamide. ATP + 5-Phosphoribosylamine + Glycine <=> ADP + Orthophosphate + 5'-Phosphoribosylglycinamide (R04144, EC 6.3.4.13). Catalysed by phosphoribosylamine---glycine ligase: purD (AS4_26690).
Step 3: 5'-Phosphoribosylglycinamide => 5'-Phosphoribosyl-N-formylglycinamide. 10-Formyltetrahydrofolate + 5'-Phosphoribosylglycinamide <=> Tetrahydrofolate + 5'-Phosphoribosyl-N-formylglycinamide (R04325, EC 2.1.2.2). Catalysed by phosphoribosylglycinamide formyltransferase 1: purN (AS4_13970). Alternatively: Formate + ATP + 5'-Phosphoribosylglycinamide <=> ADP + Orthophosphate + 5'-Phosphoribosyl-N-formylglycinamide (R06974, EC 6.3.1.21). Catalysed by phosphoribosylglycinamide formyltransferase 2: purT (AS4_19020).
Step 4: 5'-Phosphoribosyl-N-formylglycinamide => 2-(Formamido)-N1-(5'-phosphoribosyl)acetamidine. ATP + 5'-Phosphoribosyl-N-formylglycinamide + L-Glutamine + H2O <=> ADP + Orthophosphate + 2-(Formamido)-N1-(5'-phosphoribosyl)acetamidine + L-Glutamate (R04463, EC 6.3.5.3). Catalysed by phosphoribosylformylglycinamidine synthase: purL (AS4_27600).
Step 5: 2-(Formamido)-N1-(5'-phosphoribosyl)acetamidine => Aminoimidazole ribotide. ATP + 2-(Formamido)-N1-(5'-phosphoribosyl)acetamidine <=> ADP + Orthophosphate + Aminoimidazole ribotide (R04208, EC 6.3.3.1). Catalysed by phosphoribosylformylglycinamidine cyclo-ligase: purM (AS4_13980).
Step 6: Aminoimidazole ribotide => 5-Carboxyamino-1-(5-phospho-D-ribosyl)imidazole. ATP + Aminoimidazole ribotide + HCO3- <=> ADP + Orthophosphate + 5-Carboxyamino-1-(5-phospho-D-ribosyl)imidazole (R07404, EC 6.3.4.18). Catalysed by 5-(carboxyamino)imidazole ribonucleotide synthase: purK (AS4_43400).
Step 7: 5-Carboxyamino-1-(5-phospho-D-ribosyl)imidazole <=> 1-(5-Phospho-D-ribosyl)-5-amino-4-imidazolecarboxylate (R07405, EC 5.4.99.18). Catalysed by 5-(carboxyamino)imidazole ribonucleotide mutase: purE (AS4_43410).
Step 8: 1-(5-Phospho-D-ribosyl)-5-amino-4-imidazolecarboxylate <=> 1-(5'-Phosphoribosyl)-5-amino-4-(N-succinocarboxamide)-imidazole. ATP + 1-(5-Phospho-D-ribosyl)-5-amino-4-imidazolecarboxylate + L-Aspartate <=> ADP + Orthophosphate + 1-(5'-Phosphoribosyl)-5-amino-4-(N-succinocarboxamide)-imidazole (R04591, EC 6.3.2.6). Catalysed by phosphoribosylaminoimidazole-succinocarboxamide synthase: purC (AS4_00770).
Step 9: 1-(5'-Phosphoribosyl)-5-amino-4-(N-succinocarboxamide)-imidazole <=> 1-(5'-Phosphoribosyl)-5-amino-4-imidazolecarboxamide. 1-(5'-Phosphoribosyl)-5-amino-4-(N-succinocarboxamide)-imidazole <=> Fumarate + 1-(5'-Phosphoribosyl)-5-amino-4-imidazolecarboxamide (R04559, EC 4.3.2.2). Catalysed by adenylosuccinate lyase: purB (AS4_16830).
Step 10: 1-(5'-Phosphoribosyl)-5-amino-4-imidazolecarboxamide => 1-(5'-Phosphoribosyl)-5-formamido-4-imidazolecarboxamide. 10-Formyltetrahydrofolate + 1-(5'-Phosphoribosyl)-5-amino-4-imidazolecarboxamide <=> Tetrahydrofolate + 1-(5'-Phosphoribosyl)-5-formamido-4-imidazolecarboxamide (R04560, EC 2.1.2.3). Catalysed by phosphoribosylaminoimidazolecarboxamide formyltransferase / IMP cyclohydrolase: purH (AS4_26680).
Step 11: 1-(5'-Phosphoribosyl)-5-formamido-4-imidazolecarboxamide <=> IMP. IMP + H2O <=> 1-(5'-Phosphoribosyl)-5-formamido-4-imidazolecarboxamide (R01127, EC 3.5.4.10). Catalysed by phosphoribosylaminoimidazolecarboxamide formyltransferase / IMP cyclohydrolase: purH.

[Guanine ribonucleotide biosynthesis, IMP => GDP,GTP (module M00050, complete in this genome)]
Step 1: IMP => Xanthosine 5'-phosphate. IMP + NAD+ + H2O <=> Xanthosine 5'-phosphate + NADH + H+ (R01130, EC 1.1.1.205). Catalysed by IMP dehydrogenase: guaB (AS4_01770).
Step 2: Xanthosine 5'-phosphate => GMP. ATP + Xanthosine 5'-phosphate + Ammonia <=> AMP + Diphosphate + GMP (R01230, EC 6.3.5.2). Catalysed by GMP synthase (glutamine-hydrolysing): AS4_25640, AS4_31270, guaA (AS4_42260). Alternatively: ATP + Xanthosine 5'-phosphate + L-Glutamine + H2O <=> AMP + Diphosphate + GMP + L-Glutamate (R01231, EC 6.3.5.2). Catalysed by GMP synthase (glutamine-hydrolysing): AS4_25640, AS4_31270, guaA.
Step 3: GMP <=> GDP. ATP + GMP <=> ADP + GDP (R00332, EC 2.7.4.8). Catalysed by guanylate kinase: gmk (AS4_03360).
Step 4: GDP <=> GTP. ATP + GDP <=> ADP + GTP (R00330, EC 2.7.4.6). Catalysed by nucleoside-diphosphate kinase: ndk (AS4_38100).

[Adenine ribonucleotide biosynthesis, IMP => ADP,ATP (module M00049, complete in this genome)]
Step 1: IMP => N6-(1,2-Dicarboxyethyl)-AMP. GTP + IMP + L-Aspartate <=> GDP + Orthophosphate + N6-(1,2-Dicarboxyethyl)-AMP (R01135, EC 6.3.4.4). Catalysed by adenylosuccinate synthase: purA (AS4_18170).
Step 2: N6-(1,2-Dicarboxyethyl)-AMP => AMP. N6-(1,2-Dicarboxyethyl)-AMP <=> Fumarate + AMP (R01083, EC 4.3.2.2). Catalysed by adenylosuccinate lyase: purB.
Step 3: AMP <=> ADP. ATP + AMP <=> 2 ADP (R00127, EC 2.7.4.3). Catalysed by adenylate kinase: adk (AS4_31980).
Step 4: ADP <=> ATP. ATP + NDP <=> ADP + Nucleoside triphosphate (R00331, EC 2.7.4.6). Catalysed by nucleoside-diphosphate kinase: ndk.

[Deoxyribonucleotide biosynthesis, ADP/GDP/CDP/UDP => dATP/dGTP/dCTP/dUTP (module M00053, complete in this genome)]
Step 1: ADP => dADP. dADP + Thioredoxin disulfide + H2O <=> Thioredoxin + ADP (R02017, EC 1.17.4.1). Catalysed by ribonucleoside-diphosphate reductase alpha chain: nrdA (AS4_08440); ribonucleoside-diphosphate reductase beta chain: nrdB (AS4_08420).
Step 2: dADP <=> dATP. ATP + dADP <=> ADP + dATP (R01137, EC 2.7.4.6). Catalysed by nucleoside-diphosphate kinase: ndk.
Step 3: New starting compound: GDP => dGDP. dGDP + Thioredoxin disulfide + H2O <=> GDP + Thioredoxin (R02019, EC 1.17.4.1). Catalysed by ribonucleoside-diphosphate reductase alpha chain: nrdA; ribonucleoside-diphosphate reductase beta chain: nrdB.
Step 4: dGDP <=> dGTP. ATP + dGDP <=> ADP + dGTP (R01857, EC 2.7.4.6). Catalysed by nucleoside-diphosphate kinase: ndk.
Step 5: New starting compound: CDP => dCDP. dCDP + Thioredoxin disulfide + H2O <=> Thioredoxin + CDP (R02024, EC 1.17.4.1). Catalysed by ribonucleoside-diphosphate reductase alpha chain: nrdA; ribonucleoside-diphosphate reductase beta chain: nrdB.
Step 6: dCDP => dCTP. ATP + dCDP <=> ADP + dCTP (R02326, EC 2.7.4.6). Catalysed by nucleoside-diphosphate kinase: ndk.
Step 7: New starting compound: UDP => dUDP. dUDP + Thioredoxin disulfide + H2O <=> Thioredoxin + UDP (R02018, EC 1.17.4.1). Catalysed by ribonucleoside-diphosphate reductase alpha chain: nrdA; ribonucleoside-diphosphate reductase beta chain: nrdB.
Step 8: dUDP => dUTP. ATP + dUDP <=> ADP + dUTP (R02331, EC 2.7.4.6). Catalysed by nucleoside-diphosphate kinase: ndk.

[Purine degradation, xanthine => urea (module M00546, partly present)]
Step 1: Xanthine => Urate. Reaction R02103 or R02107. No gene is listed for this step.
Step 2: Urate => 5-Hydroxyisourate. Urate + NADH + H+ + Oxygen <=> 5-Hydroxyisourate + NAD+ + H2O (R09514, EC 1.14.13.113). Catalysed by FAD-dependent urate hydroxylase: AS4_22300.
Step 3: 5-Hydroxyisourate => 5-Hydroxy-2-oxo-4-ureido-2,5-dihydro-1H-imidazole-5-carboxylate. 5-Hydroxyisourate + H2O <=> 5-Hydroxy-2-oxo-4-ureido-2,5-dihydro-1H-imidazole-5-carboxylate (R06601, EC 3.5.2.17). Catalysed by 5-hydroxyisourate hydrolase: AS4_22340, AS4_30950.
Step 4: 5-Hydroxy-2-oxo-4-ureido-2,5-dihydro-1H-imidazole-5-carboxylate => (S)-Allantoin. 5-Hydroxy-2-oxo-4-ureido-2,5-dihydro-1H-imidazole-5-carboxylate <=> (S)-Allantoin + CO2 (R06604, EC 4.1.1.97). Catalysed by 2-oxo-4-hydroxy-4-carboxy-5-ureidoimidazoline decarboxylase: AS4_22350.
Step 5: (S)-Allantoin <=> Allantoate. (S)-Allantoin + H2O <=> Allantoate (R02425, EC 3.5.2.5). Catalysed by allantoinase: AS4_22360.
Step 6: Allantoate <=> Urea. Allantoate + H2O <=> (S)-Ureidoglycolate + Urea (R02422, EC 3.5.3.4). Catalysed by allantoicase: alc (AS4_22310).

[Adenine ribonucleotide degradation, AMP => Urate (module M00958, partly present)]
Step 1: AMP => IMP. Reaction R00181. No gene is listed for this step.
Step 2: IMP => Inosine. IMP + H2O <=> Inosine + Orthophosphate (R01126, EC 3.1.3.5, 3.1.3.-). Catalysed by 5'/3'-nucleotidase: surE (AS4_16920); 5'-nucleotidase / UDP-sugar diphosphatase: AS4_43200; GMP/IMP 5'-nucleotidase: AS4_24290.
Step 3: From the substrate of step 1: AMP => Adenosine. AMP + H2O <=> Adenosine + Orthophosphate (R00183, EC 3.1.3.5). Catalysed by 5'/3'-nucleotidase: surE; 5'-nucleotidase / UDP-sugar diphosphatase: AS4_43200.
Step 4: Adenosine => Inosine. Adenosine + H2O <=> Inosine + Ammonia (R01560, EC 3.5.4.4). Catalysed by purine-nucleoside/S-methyl-5'-thioadenosine phosphorylase / adenosine deaminase: AS4_10450.
Step 5: Inosine <=> Hypoxanthine. Inosine + Orthophosphate <=> Hypoxanthine + alpha-D-Ribose 1-phosphate (R01863, EC 2.4.2.1). Catalysed by purine-nucleoside/S-methyl-5'-thioadenosine phosphorylase / adenosine deaminase: AS4_10450; purine/pyrimidine-nucleoside phosphorylase: AS4_03100, AS4_23390.
Step 6: Hypoxanthine => Xanthine. Reaction R01768 or R01769. No gene is listed for this step.
Step 7: Xanthine => Urate. Reaction R02103 or R02107. No gene is listed for this step.

[Guanine ribonucleotide degradation, GMP => Urate (module M00959, partly present)]
Step 1: GMP => Guanosine. GMP + H2O <=> Guanosine + Orthophosphate (R01227, EC 3.1.3.5, 3.1.3.-). Catalysed by 5'/3'-nucleotidase: surE; 5'-nucleotidase / UDP-sugar diphosphatase: AS4_43200; GMP/IMP 5'-nucleotidase: AS4_24290.
Step 2: Guanosine <=> Guanine. Guanosine + Orthophosphate <=> Guanine + alpha-D-Ribose 1-phosphate (R02147, EC 2.4.2.1). Catalysed by purine-nucleoside/S-methyl-5'-thioadenosine phosphorylase / adenosine deaminase: AS4_10450; purine/pyrimidine-nucleoside phosphorylase: AS4_03100, AS4_23390.
Step 3: Guanine => Xanthine. Guanine + H2O <=> Xanthine + Ammonia (R01676, EC 3.5.4.3). Catalysed by guanine deaminase: guaD (AS4_43550).
Step 4: Xanthine => Urate. Reaction R02103 or R02107. No gene is listed for this step.

[Further reactions]
- D-Ribose 5-phosphate => 5-Phospho-alpha-D-ribose 1-diphosphate. ATP + D-Ribose 5-phosphate <=> AMP + 5-Phospho-alpha-D-ribose 1-diphosphate (R01049, EC 2.7.6.1). Catalysed by ribose-phosphate pyrophosphokinase: AS4_09260, prs (AS4_10340).
- 1-(5'-Phosphoribosyl)-5-amino-4-imidazolecarboxamide <=> 5-Amino-4-imidazolecarboxyamide. 1-(5'-Phosphoribosyl)-5-amino-4-imidazolecarboxamide + Diphosphate <=> 5-Amino-4-imidazolecarboxyamide + 5-Phospho-alpha-D-ribose 1-diphosphate (R04378, EC 2.4.2.7). Catalysed by adenine phosphoribosyltransferase: apt (AS4_32620).
- Adenine => Hypoxanthine. Adenine + H2O <=> Hypoxanthine + Ammonia (R01244, EC 3.5.4.2). Catalysed by adenine deaminase: AS4_17960.
- Hypoxanthine => IMP. IMP + Diphosphate <=> Hypoxanthine + 5-Phospho-alpha-D-ribose 1-diphosphate (R01132, EC 2.4.2.8). Catalysed by hypoxanthine phosphoribosyltransferase: hpt (AS4_43560).
- dAMP <=> dADP. ATP + dAMP <=> ADP + dADP (R01547, EC 2.7.4.3). Catalysed by adenylate kinase: adk.
- dAMP <=> Deoxyadenosine. dAMP + H2O <=> Deoxyadenosine + Orthophosphate (R02088, EC 3.1.3.5). Catalysed by 5'/3'-nucleotidase: surE; 5'-nucleotidase / UDP-sugar diphosphatase: AS4_43200.
- AMP <=> Adenine. AMP + Diphosphate <=> Adenine + 5-Phospho-alpha-D-ribose 1-diphosphate (R00190, EC 2.4.2.7). Catalysed by adenine phosphoribosyltransferase: apt.
- Adenosine <=> Adenine. Adenosine + Orthophosphate <=> Adenine + alpha-D-Ribose 1-phosphate (R01561, EC 2.4.2.1). Catalysed by purine-nucleoside/S-methyl-5'-thioadenosine phosphorylase / adenosine deaminase: AS4_10450; purine/pyrimidine-nucleoside phosphorylase: AS4_03100, AS4_23390.
- Xanthine => Xanthosine 5'-phosphate. Xanthosine 5'-phosphate + Diphosphate <=> Xanthine + 5-Phospho-alpha-D-ribose 1-diphosphate (R02142, EC 2.4.2.22, 2.4.2.8). Catalysed by hypoxanthine phosphoribosyltransferase: hpt; xanthine phosphoribosyltransferase: xpt (AS4_38540).
- Xanthosine 5'-phosphate => Xanthosine. Xanthosine 5'-phosphate + H2O <=> Xanthosine + Orthophosphate (R02719, EC 3.1.3.5). Catalysed by 5'/3'-nucleotidase: surE; 5'-nucleotidase / UDP-sugar diphosphatase: AS4_43200.
- Xanthosine <=> Xanthine. Xanthosine + Orthophosphate <=> Xanthine + alpha-D-Ribose 1-phosphate (R02297, EC 2.4.2.1). Catalysed by purine/pyrimidine-nucleoside phosphorylase: AS4_03100, AS4_23390.
- (S)-Ureidoglycolate <=> Urea + Glyoxylate. (S)-Ureidoglycolate <=> Glyoxylate + Urea (R00776, EC 4.3.2.3). Catalysed by ureidoglycolate lyase: allA (AS4_22320).
- Urea => HCO3- + Ammonia. Urea + 2 H2O <=> HCO3- + 2 Ammonia (R13420, EC 3.5.1.5). Catalysed by urease subunit alpha: ureC (AS4_22400); urease subunit beta: ureB (AS4_22410); urease subunit gamma: ureA (AS4_22420).
- Oxalureate => Oxamate + Carbamoyl phosphate. Carbamoyl phosphate + Oxamate <=> Orthophosphate + Oxalureate (R02937, EC 2.1.3.5). Catalysed by oxamate carbamoyltransferase: gatA (AS4_05890).
- P1,P4-Bis(5'-adenosyl)tetraphosphate => ADP. P1,P4-Bis(5'-adenosyl)tetraphosphate + H2O <=> 2 ADP (R00125, EC 3.6.1.41). Catalysed by bis(5'-nucleosyl)-tetraphosphatase (symmetrical): apaH (AS4_07790).
- ATP => AMP. ATP + H2O <=> AMP + Diphosphate (R00087, EC 3.6.1.9). Catalysed by nucleoside triphosphate diphosphatase: AS4_37880.
- ATP => 3',5'-Cyclic AMP. ATP <=> 3',5'-Cyclic AMP + Diphosphate (R00089, EC 4.6.1.1). Catalysed by adenylate cyclase: AS4_20590.
- 3',5'-Cyclic AMP => AMP. 3',5'-Cyclic AMP + H2O <=> AMP (R00191, EC 3.1.4.53). Catalysed by 3',5'-cyclic-AMP phosphodiesterase: cpdA (AS4_41040).
- Guanine => GMP. GMP + Diphosphate <=> Guanine + 5-Phospho-alpha-D-ribose 1-diphosphate (R01229, EC 2.4.2.22, 2.4.2.8). Catalysed by hypoxanthine phosphoribosyltransferase: hpt; xanthine phosphoribosyltransferase: xpt.
- dGTP => dGMP. dGTP + H2O <=> dGMP + Diphosphate (R01855, EC 3.6.1.-). Catalysed by XTP/dITP diphosphohydrolase: AS4_05400.
- dGMP <=> Deoxyguanosine. dGMP + H2O <=> Deoxyguanosine + Orthophosphate (R01968, EC 3.1.3.5). Catalysed by 5'/3'-nucleotidase: surE; 5'-nucleotidase / UDP-sugar diphosphatase: AS4_43200.
- dGMP <=> dGDP. ATP + dGMP <=> ADP + dGDP (R02090, EC 2.7.4.8). Catalysed by guanylate kinase: gmk.
- N6-Succino-2-amino-2'-deoxyadenylate => dZMP. N6-Succino-2-amino-2'-deoxyadenylate <=> dZMP + Fumarate (R12851, EC 4.3.2.2). Catalysed by adenylosuccinate lyase: purB.
- dZMP => dZDP. dZMP + ATP <=> dZDP + ADP (R12852, EC 2.7.4.8). Catalysed by guanylate kinase: gmk.
- dZDP => dZTP. dZDP + ATP <=> dZTP + ADP (R12853, EC 2.7.4.6). Catalysed by nucleoside-diphosphate kinase: ndk.
- dGTP => Deoxyguanosine. dGTP + H2O <=> Deoxyguanosine + Triphosphate (R01856, EC 3.1.5.1). Catalysed by dGTPase: dgt (AS4_27630).
- GTP => GMP. GTP + H2O <=> GMP + Diphosphate (R00426, EC 3.6.1.9). Catalysed by nucleoside triphosphate diphosphatase: AS4_37880.
- GTP => Guanosine 3'-diphosphate 5'-triphosphate. ATP + GTP <=> AMP + Guanosine 3'-diphosphate 5'-triphosphate (R00429, EC 2.7.6.5). Catalysed by GTP pyrophosphokinase: relA (AS4_37910); GTP diphosphokinase / guanosine-3',5'-bis(diphosphate) 3'-diphosphatase: spoT (AS4_03340), AS4_20120; GTP pyrophosphokinase: AS4_01160.
- Guanosine 3'-diphosphate 5'-triphosphate <=> Guanosine 3',5'-bis(diphosphate). Guanosine 3'-diphosphate 5'-triphosphate + H2O <=> Guanosine 3',5'-bis(diphosphate) + Orthophosphate (R03409, EC 3.6.1.11, 3.6.1.40). Catalysed by exopolyphosphatase / guanosine-5'-triphosphate,3'-diphosphate pyrophosphatase: ppx (AS4_07250).
- Guanosine 3',5'-bis(diphosphate) <=> GDP. Guanosine 3',5'-bis(diphosphate) + H2O <=> GDP + Diphosphate (R00336, EC 3.1.7.2). Catalysed by GTP diphosphokinase / guanosine-3',5'-bis(diphosphate) 3'-diphosphatase: spoT, AS4_20120.
- GTP => 3',5'-Cyclic GMP. GTP <=> 3',5'-Cyclic GMP + Diphosphate (R00434, EC 4.6.1.1). Catalysed by adenylate cyclase: AS4_20590.
- IDP <=> ITP. ATP + IDP <=> ADP + ITP (R00722, EC 2.7.4.6). Catalysed by nucleoside-diphosphate kinase: ndk.
- ITP => IMP. ITP + H2O <=> IMP + Diphosphate (R00720, EC 3.6.1.66). Catalysed by XTP/dITP diphosphohydrolase: AS4_05400; nucleoside triphosphate diphosphatase: AS4_37880.
- ADP-ribose => D-Ribose 5-phosphate. ADP-ribose + H2O <=> AMP + D-Ribose 5-phosphate (R01054, EC 3.6.1.13, 3.6.1.-). Catalysed by ADP-ribose diphosphatase: nudF (AS4_41030).
- alpha-D-Ribose 1-phosphate <=> D-Ribose 5-phosphate (R01057, EC 5.4.2.2). Catalysed by phosphomannomutase / phosphoglucomutase: algC (AS4_09010).
- XTP => Xanthosine 5'-phosphate. XTP + H2O <=> Xanthosine 5'-phosphate + Diphosphate (R02720, EC 3.6.1.66). Catalysed by XTP/dITP diphosphohydrolase: AS4_05400.
- dIDP <=> dITP. ATP + dIDP <=> ADP + dITP (R03530, EC 2.7.4.6). Catalysed by nucleoside-diphosphate kinase: ndk.
- dITP => 2'-Deoxyinosine 5'-phosphate. dITP + H2O <=> 2'-Deoxyinosine 5'-phosphate + Diphosphate (R03531, EC 3.6.1.66). Catalysed by XTP/dITP diphosphohydrolase: AS4_05400.
- 3'-AMP => Adenosine. 3'-AMP + H2O <=> Adenosine + Orthophosphate (R01562, EC 3.1.3.6). Catalysed by 5'/3'-nucleotidase: surE.
- Guanosine 3'-phosphate => Guanosine. Guanosine 3'-phosphate + H2O <=> Guanosine + Orthophosphate (R02148, EC 3.1.3.6). Catalysed by 5'/3'-nucleotidase: surE.
- Sulfate => Adenylyl sulfate. ATP + Sulfate <=> Diphosphate + Adenylyl sulfate (R00529, EC 2.7.7.4). Catalysed by sulfate adenylyltransferase subunit 1: cysN (AS4_08820); sulfate adenylyltransferase subunit 2: cysD (AS4_08810).

[Modules complete in this genome]
- De novo purine biosynthesis, PRPP + glutamine => IMP (M00048)
- Adenine ribonucleotide biosynthesis, IMP => ADP,ATP (M00049)
- Guanine ribonucleotide biosynthesis, IMP => GDP,GTP (M00050)
- Deoxyribonucleotide biosynthesis, ADP/GDP/CDP/UDP => dATP/dGTP/dCTP/dUTP (M00053)
- PRPP biosynthesis, ribose-5P => PRPP (M00005)
